Pathway: Tyrosine metabolism - Nocardia gipuzkoensis
KEGG pathway ngp00350
Organism: Nocardia gipuzkoensis (Prokaryotes > Bacteria > Actinomycetota > Nocardia)
Genes are placed on KEGG's reference pathway by orthology. The organism may not use every step.
Class: Metabolism > Amino acid metabolism

Tyrosine degradation, tyrosine => homogentisate (module M00044, partly present):
(1) L-Tyrosine <=> 3-(4-Hydroxyphenyl)pyruvate. L-Tyrosine + 2-Oxoglutarate <=> 3-(4-Hydroxyphenyl)pyruvate + L-Glutamate (R00734, EC 2.6.1.1, 2.6.1.9). Catalysed by aspartate aminotransferase: LTT66_13020; histidinol-phosphate aminotransferase: LTT66_01935, cobC (LTT66_03245), LTT66_10890, hisC (LTT66_13840).
(2) 3-(4-Hydroxyphenyl)pyruvate => Homogentisate. 3-(4-Hydroxyphenyl)pyruvate + Oxygen <=> Homogentisate + CO2 (R02521, EC 1.13.11.27). Catalysed by 4-hydroxyphenylpyruvate dioxygenase: hppD (LTT66_08205).
(3) Homogentisate => 4-Maleylacetoacetate. Homogentisate + Oxygen <=> 4-Maleylacetoacetate (R02519, EC 1.13.11.5). Catalysed by homogentisate 1,2-dioxygenase: LTT66_09680.
(4) 4-Maleylacetoacetate => 4-Fumarylacetoacetate. Reaction R03181. No gene is listed for this step.
(5) 4-Fumarylacetoacetate => Acetoacetate + Fumarate. Acetoacetate + Fumarate <=> 4-Fumarylacetoacetate + H2O (R01364, EC 3.7.1.2). Catalysed by fumarylacetoacetase: fahA (LTT66_09685).

Further reactions:
- 3,4-Dihydroxy-L-phenylalanine => Dopamine. 3,4-Dihydroxy-L-phenylalanine <=> Dopamine + CO2 (R02080, EC 4.1.1.28). Catalysed by aromatic-L-amino-acid/L-tryptophan decarboxylase: LTT66_29575.
- 3,4-Dihydroxyphenylacetaldehyde => 3,4-Dihydroxyphenylacetate. 3,4-Dihydroxyphenylacetaldehyde + NAD+ + H2O <=> 3,4-Dihydroxyphenylacetate + NADH + H+ (R03300, EC 1.2.1.5). Catalysed by aldehyde dehydrogenase (NAD(P)+): LTT66_13320.
- 3,4-Dihydroxyphenylacetaldehyde => 3,4-Dihydroxyphenylacetate. 3,4-Dihydroxyphenylacetaldehyde + NADP+ + H2O <=> 3,4-Dihydroxyphenylacetate + NADPH + H+ (R03302, EC 1.2.1.5). Catalysed by aldehyde dehydrogenase (NAD(P)+): LTT66_13320.
- L-Tyrosine => Tyramine. L-Tyrosine <=> Tyramine + CO2 (R00736, EC 4.1.1.28). Catalysed by aromatic-L-amino-acid/L-tryptophan decarboxylase: LTT66_29575.
- Tyramine => 4-Hydroxyphenylacetaldehyde. Tyramine + H2O + Oxygen <=> 4-Hydroxyphenylacetaldehyde + Ammonia + Hydrogen peroxide (R02382, EC 1.4.3.4). Catalysed by monoamine oxidase: LTT66_05600, LTT66_21780, LTT66_29640.
- 4-Hydroxyphenylacetaldehyde <=> 4-Hydroxyphenylacetate. 4-Hydroxyphenylacetaldehyde + NAD+ + H2O <=> 4-Hydroxyphenylacetate + NADH + H+ (R02695, EC 1.2.1.5). Catalysed by aldehyde dehydrogenase (NAD(P)+): LTT66_13320.
- Maleylpyruvate <=> 3-Fumarylpyruvate (R03868, EC 5.2.1.4). Catalysed by maleylpyruvate isomerase: LTT66_13870.
- 4-Hydroxyphenylacetaldehyde <=> 4-Hydroxyphenylacetate. 4-Hydroxyphenylacetaldehyde + NADP+ + H2O <=> 4-Hydroxyphenylacetate + NADPH + H+ (R02697, EC 1.2.1.5). Catalysed by aldehyde dehydrogenase (NAD(P)+): LTT66_13320.
- 4-Hydroxyphenylacetaldehyde => 4-Hydroxyphenylethanol. 4-Hydroxyphenylethanol + NAD+ <=> 4-Hydroxyphenylacetaldehyde + NADH + H+ (R04304, EC 1.1.1.90). Catalysed by aryl-alcohol dehydrogenase: LTT66_28955.
- Succinate semialdehyde => Succinate. Succinate semialdehyde + NAD+ + H2O <=> Succinate + NADH + H+ (R00713, EC 1.2.1.16). Catalysed by succinate-semialdehyde dehydrogenase / glutarate-semialdehyde dehydrogenase: LTT66_17225, LTT66_23885, LTT66_26520, LTT66_30430, LTT66_35090.
- Succinate semialdehyde => Succinate. Succinate semialdehyde + NADP+ + H2O <=> Succinate + NADPH + H+ (R00714, EC 1.2.1.16, 1.2.1.79). Catalysed by succinate-semialdehyde dehydrogenase / glutarate-semialdehyde dehydrogenase: LTT66_17225, LTT66_23885, LTT66_26520, LTT66_30430, LTT66_35090.
- Dopamine => 3,4-Dihydroxyphenylacetaldehyde. Dopamine + H2O + Oxygen <=> 3,4-Dihydroxyphenylacetaldehyde + Ammonia + Hydrogen peroxide (R04300, EC 1.4.3.4). Catalysed by monoamine oxidase: LTT66_05600, LTT66_21780, LTT66_29640.
- 3-Methoxytyramine => 3-Methoxy-4-hydroxyphenylacetaldehyde. 3-Methoxytyramine + H2O + Oxygen <=> 3-Methoxy-4-hydroxyphenylacetaldehyde + Hydrogen peroxide + Ammonia (R04890, EC 1.4.3.4). Catalysed by monoamine oxidase: LTT66_05600, LTT66_21780, LTT66_29640.
- 3-Methoxy-4-hydroxyphenylacetaldehyde => Homovanillate. 3-Methoxy-4-hydroxyphenylacetaldehyde + NAD+ + H2O <=> Homovanillate + NADH + H+ (R04888, EC 1.2.1.5). Catalysed by aldehyde dehydrogenase (NAD(P)+): LTT66_13320.
- 3-Methoxy-4-hydroxyphenylacetaldehyde => Homovanillate. 3-Methoxy-4-hydroxyphenylacetaldehyde + NADP+ + H2O <=> Homovanillate + NADPH + H+ (R04889, EC 1.2.1.5). Catalysed by aldehyde dehydrogenase (NAD(P)+): LTT66_13320.
- L-Noradrenaline => 3,4-Dihydroxymandelaldehyde. L-Noradrenaline + H2O + Oxygen <=> 3,4-Dihydroxymandelaldehyde + Ammonia + Hydrogen peroxide (R02532, EC 1.4.3.4). Catalysed by monoamine oxidase: LTT66_05600, LTT66_21780, LTT66_29640.
- 3,4-Dihydroxymandelaldehyde <=> 3,4-Dihydroxymandelate. 3,4-Dihydroxymandelaldehyde + NAD+ + H2O <=> 3,4-Dihydroxymandelate + NADH + H+ (R04882, EC 1.2.1.5). Catalysed by aldehyde dehydrogenase (NAD(P)+): LTT66_13320.
- 3,4-Dihydroxymandelaldehyde <=> 3,4-Dihydroxymandelate. 3,4-Dihydroxymandelaldehyde + NADP+ + H2O <=> 3,4-Dihydroxymandelate + NADPH + H+ (R04883, EC 1.2.1.5). Catalysed by aldehyde dehydrogenase (NAD(P)+): LTT66_13320.
- L-Normetanephrine => 3-Methoxy-4-hydroxyphenylglycolaldehyde. L-Normetanephrine + H2O + Oxygen <=> 3-Methoxy-4-hydroxyphenylglycolaldehyde + Ammonia + Hydrogen peroxide (R04893, EC 1.4.3.4). Catalysed by monoamine oxidase: LTT66_05600, LTT66_21780, LTT66_29640.
- 3-Methoxy-4-hydroxyphenylglycolaldehyde => 3-Methoxy-4-hydroxymandelate. 3-Methoxy-4-hydroxyphenylglycolaldehyde + NAD+ + H2O <=> 3-Methoxy-4-hydroxymandelate + NADH + H+ (R04891, EC 1.2.1.5). Catalysed by aldehyde dehydrogenase (NAD(P)+): LTT66_13320.
- 3-Methoxy-4-hydroxyphenylglycolaldehyde => 3-Methoxy-4-hydroxymandelate. 3-Methoxy-4-hydroxyphenylglycolaldehyde + NADP+ + H2O <=> 3-Methoxy-4-hydroxymandelate + NADPH + H+ (R04892, EC 1.2.1.5). Catalysed by aldehyde dehydrogenase (NAD(P)+): LTT66_13320.
- L-Adrenaline => 3,4-Dihydroxymandelaldehyde. L-Adrenaline + H2O + Oxygen <=> 3,4-Dihydroxymandelaldehyde + Methylamine + Hydrogen peroxide (R02919, EC 1.4.3.4). Catalysed by monoamine oxidase: LTT66_05600, LTT66_21780, LTT66_29640.
- L-Metanephrine => 3-Methoxy-4-hydroxyphenylglycolaldehyde. L-Metanephrine + H2O + Oxygen <=> 3-Methoxy-4-hydroxyphenylglycolaldehyde + Hydrogen peroxide + Methylamine (R04894, EC 1.4.3.4). Catalysed by monoamine oxidase: LTT66_05600, LTT66_21780, LTT66_29640.
- 3,4-Dihydroxyphenylethyleneglycol <=> 3,4-Dihydroxymandelaldehyde. 3,4-Dihydroxyphenylethyleneglycol + NAD+ <=> 3,4-Dihydroxymandelaldehyde + NADH + H+ (R04880, EC 1.1.1.1). Catalysed by S-(hydroxymethyl)glutathione dehydrogenase / alcohol dehydrogenase: LTT66_03425; alcohol dehydrogenase, propanol-preferring: LTT66_20670, LTT66_36100.

Compounds on the reference map, across all species:
Pyruvate; Succinate; L-Tyrosine; Fumarate; Phenol; Acetoacetate; Succinate semialdehyde; 3,4-Dihydroxy-L-phenylalanine; Tyramine; Hydroquinone; Homogentisate; L-Noradrenaline; 2,5-Dihydroxybenzoate; 4-Hydroxyphenylacetate; L-Adrenaline; 4-Coumarate; Dopaquinone; 4-Maleylacetoacetate; 3,5-Diiodo-L-tyrosine; 4-Fumarylacetoacetate; 3,4-Dihydroxyphenylacetate; 3-(4-Hydroxyphenyl)pyruvate; Maleic acid; L-Dopachrome; Thyroxine; Rosmarinate; Maleylpyruvate; N-Methyltyramine; Triiodothyronine; 3-Fumarylpyruvate; 3-Iodo-L-tyrosine; 2-Oxohept-3-enedioate; 4-Chlorophenylacetate; Dopamine; 4-Hydroxyphenylacetaldehyde; (R)-3-(4-Hydroxyphenyl)lactate; 3,4-Dihydroxyphenylacetaldehyde; 3-(3,4-Dihydroxyphenyl)pyruvate; 5-Carboxy-2-oxohept-3-enedioate; 5,6-Dihydroxyindole-2-carboxylate; 5-Carboxymethyl-2-hydroxymuconate; 3-Amino-3-(4-hydroxyphenyl)propanoate; 2-Hydroxy-5-carboxymethylmuconate semialdehyde; 4-(L-Alanin-3-yl)-2-hydroxy-cis,cis-muconate 6-semialdehyde; 5-(L-Alanin-3-yl)-2-hydroxy-cis,cis-muconate 6-semialdehyde; 4-Hydroxyphenylacetyl-CoA; 2-Hydroxy-3-(4-hydroxyphenyl)propenoate; 3,4-Dihydroxyphenylethyleneglycol; 3,4-Dihydroxymandelaldehyde; 5,6-Dihydroxyindole; Indole-5,6-quinone; 3,4-Dihydroxymandelate; 3-Methoxy-4-hydroxyphenylacetaldehyde; Homovanillate; 3-Methoxy-4-hydroxyphenylglycolaldehyde; 3-Methoxy-4-hydroxymandelate; Gentisate aldehyde; 3-Methoxytyramine; L-Metanephrine; L-Normetanephrine; 3-Hydroxyphenylacetate; 3-Methoxy-4-hydroxyphenylethyleneglycol; 4-Hydroxyphenylacetylglutamic acid; p-Hydroxyphenylacetylglycine; 2-Hydroxyhepta-2,4-dienedioate; 2-Carboxy-2,3-dihydro-5,6-dihydroxyindole; 4-Hydroxyphenylethanol; Salidroside; Stizolobate; Stizolobinate; Hordenine; 2,4-Dihydroxyhept-2-enedioate; 3,4-Dihydroxyphenylpropanoate; Cysteinyldopa; Phaeomelanin; Eumelanin; 5,6-Indolequinone-2-carboxylic acid; (R)-3-(3,4-Dihydroxyphenyl)lactate; Atromentin

Related pathways:
- Citrate cycle (TCA cycle); Phenylalanine metabolism; Phenylalanine, tyrosine and tryptophan biosynthesis; Pyruvate metabolism; Dioxin degradation; Butanoate metabolism
